# Coenzyme metabolism > tetrapyrrol biosynthesis > heme biosynthesis and modification > phytochromobilin synthase

Organism: Anthoceros agrestis
Source: MapMan bin assignment (PLAZA 5.0)

Genes assigned to this bin (1):
- AagrBONN_evm.TU.Sc2ySwM_344.3747

Identifier: 7.12.5.3
Parent bin: Coenzyme metabolism > tetrapyrrol biosynthesis > heme biosynthesis and modification
